Pathway: Amino sugar and nucleotide sugar metabolism - Algoriphagus halophytocola
KEGG pathway ahao00520
Organism: Algoriphagus halophytocola (Prokaryotes > Bacteria > Bacteroidota > Algoriphagus)
Projected from a reference pathway through KEGG orthologs, so not all of it need apply to this organism.
Only part of this genome's gene assignments is listed here.
Class: Metabolism > Glycan biosynthesis and metabolism

UDP-MurNAc biosynthesis, Fru-6P => UDP-MurNAc (module M00995, partly present)
Step 1: D-Fructose 6-phosphate => D-Glucosamine 6-phosphate. L-Glutamine + D-Fructose 6-phosphate <=> L-Glutamate + D-Glucosamine 6-phosphate (R00768, EC 2.6.1.16). Catalysed by glutamine---fructose-6-phosphate transaminase (isomerizing): glmS (OM944_11660).
Step 2: D-Glucosamine 6-phosphate <=> alpha-D-Glucosamine 1-phosphate. Reaction R02060.
Step 3: alpha-D-Glucosamine 1-phosphate => N-Acetyl-alpha-D-glucosamine 1-phosphate. Reaction R05332.
Step 4: N-Acetyl-alpha-D-glucosamine 1-phosphate => UDP-N-acetyl-alpha-D-glucosamine. Reaction R00416.
Step 5: UDP-N-acetyl-alpha-D-glucosamine => UDP-N-acetyl-3-(1-carboxyvinyl)-D-glucosamine. Phosphoenolpyruvate + UDP-N-acetyl-alpha-D-glucosamine <=> UDP-N-acetyl-3-(1-carboxyvinyl)-D-glucosamine + Orthophosphate (R00660, EC 2.5.1.7). Catalysed by UDP-N-acetylglucosamine 1-carboxyvinyltransferase: murA (OM944_15520).
Step 6: UDP-N-acetyl-3-(1-carboxyvinyl)-D-glucosamine => UDP-N-acetylmuramate. UDP-N-acetylmuramate + NAD+ <=> UDP-N-acetyl-3-(1-carboxyvinyl)-D-glucosamine + NADH + H+ (R03191, EC 1.3.1.98). Catalysed by UDP-N-acetylmuramate dehydrogenase: murB (OM944_02705). Alternatively: UDP-N-acetylmuramate + NADP+ <=> UDP-N-acetyl-3-(1-carboxyvinyl)-D-glucosamine + NADPH + H+ (R03192, EC 1.3.1.98). Catalysed by UDP-N-acetylmuramate dehydrogenase: murB.

Further reactions
alpha-D-Glucose => alpha-D-Glucose 6-phosphate. ATP + alpha-D-Glucose <=> ADP + alpha-D-Glucose 6-phosphate (R01786, EC 2.7.1.2). Catalysed by glucokinase: OM944_18770.
D-Mannose 6-phosphate <=> D-Mannose 1-phosphate (R01818, EC 5.4.2.8). Catalysed by phosphomannomutase: glmM (OM944_15140).
alpha-D-Galactose => alpha-D-Galactose 1-phosphate. ATP + alpha-D-Galactose <=> ADP + alpha-D-Galactose 1-phosphate (R01092, EC 2.7.1.6). Catalysed by galactokinase: galK (OM944_18715).
UDP-glucose <=> UDP-alpha-D-galactose (R00291, EC 5.1.3.2). Catalysed by UDP-glucose 4-epimerase: galE (OM944_01980).
UDP-N-acetyl-alpha-D-glucosamine <=> UDP-N-acetyl-D-mannosamine (R00420, EC 5.1.3.14). Catalysed by UDP-N-acetylglucosamine 2-epimerase (non-hydrolysing): wecB (OM944_13840).
N-Acetylmuramic acid 6-phosphate <=> N-Acetyl-D-glucosamine 6-phosphate. (R)-Lactate + N-Acetyl-D-glucosamine 6-phosphate <=> N-Acetylmuramic acid 6-phosphate + H2O (R08555, EC 4.2.1.126). Catalysed by N-acetylmuramic acid 6-phosphate etherase: murQ (OM944_14595).
alpha-D-Glucose 6-phosphate <=> beta-D-Fructose 6-phosphate (R02740, EC 5.3.1.9). Catalysed by glucose-6-phosphate isomerase: pgi (OM944_17770).
alpha-D-Glucose 6-phosphate <=> D-Fructose 6-phosphate (R13199, EC 5.3.1.9). Catalysed by glucose-6-phosphate isomerase: pgi.
D-Glucose 1-phosphate => dTDP-glucose. dTTP + D-Glucose 1-phosphate <=> Diphosphate + dTDP-glucose (R02328, EC 2.7.7.24). Catalysed by glucose-1-phosphate thymidylyltransferase: rfbA (OM944_03790), rfbA (OM944_05110).
